# Protein modification > phosphorylation > TKL protein kinase superfamily > protein kinase (DUF26)

Organism: Eragrostis curvula
Source: MapMan bin assignment (PLAZA 5.0)

Genes assigned to this bin (58):
EJB05_12032, EJB05_57639, EJB05_33896, EJB05_49693, EJB05_36170, EJB05_12066, EJB05_08527, EJB05_12051, EJB05_12101, EJB05_50189, EJB05_36077, EJB05_52377, EJB05_12027, EJB05_52908, EJB05_52367, EJB05_12070, EJB05_01538, EJB05_36063, EJB05_36169, EJB05_32911, EJB05_02471, EJB05_50193, EJB05_55138, EJB05_01516, EJB05_36152,
EJB05_23135, EJB05_52380, EJB05_08528, EJB05_01544, EJB05_12242, EJB05_36163, EJB05_52368, EJB05_50181, EJB05_12049, EJB05_36183, EJB05_12061, EJB05_01775, EJB05_12036, EJB05_52378, EJB05_52379, EJB05_15934, EJB05_32914, EJB05_24986, EJB05_52901, EJB05_50190, EJB05_50197, EJB05_12048, EJB05_36179, EJB05_12060, EJB05_34113,
EJB05_08526, EJB05_36075, EJB05_12257, EJB05_00514, EJB05_57640, EJB05_12881, EJB05_24984, EJB05_12069

Identifier: 18.4.1.17
Parent bin: Protein modification > phosphorylation > TKL protein kinase superfamily
